Anaplerotic Reactions in Marinospirillum celere DSM 18438
Subsystem of EMBL GEMs Marinospirillum celere DSM 18438, a genome-scale metabolic model of Marinospirillum celere DSM 18438. It holds 7 reactions and 8 genes.
The model file names no subsystems; reactions are grouped by the subsystem or pathway that their identifiers have in BiGG, VMH, KEGG or MetaCyc, so a group may be only a fragment of its pathway.

1. Isocitrate lyase (ICL), EC 4.1.3.1
   Isocitrate => Glyoxylate + Succinate  (cytosol)
   Genes: WP_091960926.1

2. Malate synthase (MALS), EC 2.3.3.9
   Acetyl-CoA + Glyoxylate + H2O => Coenzyme A + H+ + L-Malate  (cytosol)
   Genes: WP_091961181.1 or WP_091964928.1

3. Malic enzyme (NAD) (ME1), EC 1.1.1.39
   L-Malate + Nicotinamide adenine dinucleotide => CO2 + Nicotinamide adenine dinucleotide - reduced + Pyruvate  (cytosol)
   Genes: WP_091964016.1

4. Inorganic diphosphatase (PPA), EC 3.6.1.1
   H2O + Diphosphate => H+ + 2 Phosphate  (cytosol)
   Genes: WP_091961432.1 or WP_091963968.1

5. Inorganic triphosphatase (PPA2), EC 3.6.1.25
   H2O + Inorganic triphosphate => H+ + Phosphate + Diphosphate  (cytosol)
   Genes: WP_091963968.1

6. Phosphoenolpyruvate carboxylase (PPC), EC 4.1.1.31
   CO2 + H2O + Phosphoenolpyruvate => H+ + Oxaloacetate + Phosphate  (cytosol)
   Genes: WP_091961399.1

7. Phosphoenolpyruvate carboxykinase (PPCK), EC 4.1.1.49
   ATP + Oxaloacetate => ADP + CO2 + Phosphoenolpyruvate  (cytosol)
   Genes: WP_091960329.1